Pyruvate oxidation in Steroidobacter denitrificans DSM 18526

Genome GCF_001579945.1 (Gammaproteobacteria); 7 of 10 orthologous groups present.

- AcoB, Pyruvate/2-oxoglutarate/acetoin dehydrogenase complex, dehydrogenase (E1) component, beta subunit (COG0022; EC 1.2.4.1): ACG33_RS01285 (WP_066918029.1, 332 aa), ACG33_RS01970 (WP_066918262.1, 338 aa)
- AceF, Pyruvate/2-oxoglutarate dehydrogenase complex, dihydrolipoamide acyltransferase (E2) component (COG0508; EC 2.3.1.12): ACG33_RS01290 (WP_066918031.1, 400 aa), ACG33_RS01965 (WP_066918260.1, 407 aa), ACG33_RS08635 (WP_066920401.1, 413 aa), ACG33_RS11190 (WP_066921231.1, 595 aa), ACG33_RS11195 (WP_066923288.1, 478 aa)
- PorA, Pyruvate:ferredoxin oxidoreductase or related 2-oxoacid:ferredoxin oxidoreductase, alpha subunit (COG0674; EC 1.2.7.1): ACG33_RS09580 (WP_210398994.1, 591 aa), ACG33_RS14950 (WP_066922391.1, 625 aa)
- PorB, Pyruvate:ferredoxin oxidoreductase or related 2-oxoacid:ferredoxin oxidoreductase, beta subunit (COG1013; EC 1.2.7.1): ACG33_RS09585 (WP_210398995.1, 286 aa), ACG33_RS14955 (WP_066922393.1, 351 aa)
- PorG, Pyruvate:ferredoxin oxidoreductase or related 2-oxoacid:ferredoxin oxidoreductase, gamma subunit (COG1014; EC 1.2.7.1): ACG33_RS09580 (WP_210398994.1, 591 aa), ACG33_RS14950 (WP_066922391.1, 625 aa)
- AcoA, TPP-dependent pyruvate or acetoin dehydrogenase subunit alpha (COG1071; EC 1.2.4.1): ACG33_RS01280 (WP_168159985.1, 317 aa), ACG33_RS01975 (WP_066918264.1, 415 aa)
- AceE, Pyruvate dehydrogenase complex, dehydrogenase (E1) component (COG2609; EC 1.2.4.1): ACG33_RS11200 (WP_066923291.1, 889 aa)
Not found in this genome: PorD (COG1144), PflD (COG1882), PDC1 (COG3961)
